CDP-diacylglycerol biosynthesis in Candidatus Ichthyocystis hellenicum

Class: Phospholipid metabolism. Proteins placed by automatic annotation (unreviewed entries).

Sub-pathway: CDP-diacylglycerol from sn-glycerol 3-phosphate
Step 3 of 3: phosphatidate cytidylyltransferase (EC 2.7.7.41). Genes: cdsA (Ark11_0115, A0A0S4LZP9)
  a 1,2-diacyl-sn-glycero-3-phosphate + CTP + H(+) = a CDP-1,2-diacyl-sn-glycerol + diphosphate [RHEA:16229]
